AMP biosynthesis via de novo pathway in Acidithiobacillus ferridurans

Class: Purine metabolism. Proteins placed by automatic annotation (unreviewed entries).

Sub-pathway: AMP from IMP
Step 1 of 2: adenylosuccinate synthase (EC 6.3.4.4). Genes: purA (AFERRID_28590, A0A2Z6ILI1)
  IMP + L-aspartate + GTP = N(6)-(1,2-dicarboxyethyl)-AMP + GDP + phosphate + 2 H(+) [RHEA:15753]
Step 2 of 2: adenylosuccinate lyase (EC 4.3.2.2). Genes: AFERRID_04280 (A0A2Z6IF03)
  N(6)-(1,2-dicarboxyethyl)-AMP = fumarate + AMP [RHEA:16853]
  (2S)-2-[5-amino-1-(5-phospho-beta-D-ribosyl)imidazole-4-carboxamido]succinate = 5-amino-1-(5-phospho-beta-D-ribosyl)imidazole-4-carboxamide + fumarate [RHEA:23920]
